(S)-allantoin degradation in Polynucleobacter kasalickyi

Class: Nitrogen metabolism. Proteins placed by automatic annotation (unreviewed entries).

Sub-pathway: (S)-ureidoglycolate from allantoate (aminidohydrolase route)
Step 1 of 1: allantoicase (EC 3.5.3.4). Genes: alc (SAMN06296008_11255, A0A1W2BCC4)
  allantoate + H2O = (S)-ureidoglycolate + urea [RHEA:11016]
